Xylene degradation - Acuticoccus sp. I52.16.1
KEGG pathway acut00622
Organism: Acuticoccus sp. I52.16.1 (Prokaryotes > Bacteria > Alphaproteobacteria > Acuticoccus)
Derived from the reference map by orthology, which does not show that the pathway is active here.
Class: Metabolism > Xenobiotics biodegradation and metabolism

Reactions
- 4-Methylcatechol => 2-Hydroxy-5-methyl-cis,cis-muconic semialdehyde. 4-Methylcatechol + Oxygen <=> 2-Hydroxy-5-methyl-cis,cis-muconic semialdehyde (R05295, EC 1.13.11.2). Catalysed by catechol 2,3-dioxygenase: MRB58_19880.
- 2-Hydroxy-5-methyl-cis,cis-muconate <=> 2-Oxo-5-methyl-cis-muconate (R05389, EC 5.3.2.6). Catalysed by 4-oxalocrotonate tautomerase: MRB58_03935.
- 2-Oxo-5-methyl-cis-muconate => 2-Hydroxy-cis-hex-2,4-dienoate. 2-Oxo-5-methyl-cis-muconate <=> 2-Hydroxy-cis-hex-2,4-dienoate + CO2 (R05374, EC 4.1.1.77). Catalysed by 2-oxo-3-hexenedioate decarboxylase: MRB58_02670.
- 2,3-Dihydroxytoluene => 2-Hydroxy-6-keto-2,4-heptadienoate. 2,3-Dihydroxytoluene + Oxygen <=> 2-Hydroxy-6-keto-2,4-heptadienoate (R04089, EC 1.13.11.2). Catalysed by catechol 2,3-dioxygenase: MRB58_19880.
